Pimeloyl-CoA biosynthesis in Cerasibacillus terrae

Class: Metabolic intermediate metabolism. Proteins placed by automatic annotation (unreviewed entries).

Sub-pathway: pimeloyl-CoA from pimelate
Step 1 of 1: 6-carboxyhexanoate--CoA ligase (EC 6.2.1.14). Genes: bioW (FHP05_06145, A0A5C8NX80)
  heptanedioate + ATP + CoA = 6-carboxyhexanoyl-CoA + AMP + diphosphate [RHEA:14781]
